One subsystem of EMBL GEMs Nitrobacter vulgaris Ab1, a genome-scale metabolic model of Nitrobacter vulgaris Ab1: 15 reactions and 25 genes.
The model file names no subsystems; reactions are grouped by the subsystem or pathway that their identifiers have in BiGG, VMH, KEGG or MetaCyc, so a group may be only a fragment of its pathway.

1. Calcium transport via ABC system, EC 3.6.3.8
   ATP [cytosol] + H2O [cytosol] + Calcium [extracellular space] → ADP [cytosol] + Calcium [cytosol] + H+ [cytosol] + Phosphate [cytosol]
   Genes: WP_079446502.1

2. Glycerol-3-phosphate dehydrogenase (ubiquinone-8)
   Glycerol 3-phosphate + Ubiquinone-8 → Dihydroxyacetone phosphate + Ubiquinol-8  (cytosol)
   Genes: WP_079445874.1

3. Glucose dehydrogenase (ubiquinone-8 as acceptor) (periplasm)
   Ubiquinone-8 [cytosol] + D-Glucose [periplasm] + H2O [periplasm] → Ubiquinol-8 [cytosol] + D-Gluconate [periplasm] + H+ [periplasm]
   Genes: WP_079445916.1

4. NADPH Quinone Reductase (Ubiquinone-8)
   H+ + NADPH + Ubiquinone-8 → NADP+ + Ubiquinol-8  (cytosol)
   Genes: WP_079446538.1

5. NAD transhydrogenase, EC 1.6.1.3
   NAD+ + NADPH → NADH + NADP+  (cytosol)
   Genes: WP_079446060.1 and WP_079446061.1

6. QRr
   H+ + NADPH + Ubiquinone → NADP+ + Ubiquinol  (cytosol)
   Genes: WP_079448024.1

7. NAD(P) transhydrogenase, EC 1.6.1.1
   NADH [cytosol] + NADP+ [cytosol] + 2 H+ [extracellular space] → 2 H+ [cytosol] + NAD+ [cytosol] + NADPH [cytosol]
   Genes: WP_079446060.1 and WP_079446061.1

8. NAD(P) transhydrogenase (periplasm), EC 1.6.1.1
   NADH [cytosol] + NADP+ [cytosol] + 2 H+ [periplasm] → 2 H+ [cytosol] + NAD+ [cytosol] + NADPH [cytosol]
   Genes: WP_079446060.1 and WP_079446061.1

9. Thioredoxin reductase (NADPH), EC 1.8.1.9
   H+ + NADPH + Oxidized thioredoxin → NADP+ + Reduced thioredoxin  (cytosol)
   Genes: WP_079445125.1 or WP_079445371.1 or WP_079446139.1 or WP_079447499.1 or WP_079448297.1 or (WP_011313390.1 and WP_079447499.1) or (WP_079445125.1 and WP_079447499.1)

10. CYO1a
   2 H+ [cytosol] + 2 Ferricytochrome c [cytosol] + Ubiquinol [cytosol] → 2 H+ [extracellular space] + 2 Ferrocytochrome c C42H53FeN8O6S2 [cytosol] + Ubiquinone [cytosol]

11. CYO1b
   0.5 O2 + 2 Ferrocytochrome c C42H53FeN8O6S2 → H2O + 2 Ferricytochrome c  (cytosol)
   Genes: WP_079448467.1 and WP_079448468.1 and WP_079448471.1 and WP_079448472.1

12. NADH dehydrogenase (menaquinone-8 & 0 protons)
   H+ + Menaquinone 8 + NADH → Menaquinol 8 + NAD+  (cytosol)
   Genes: WP_079446045.1

13. Nitrate reductase (Menaquinol-8) (periplasm)
   2 H+ [cytosol] + Menaquinol 8 [cytosol] + Nitrate [cytosol] → H2O [cytosol] + Menaquinone 8 [cytosol] + Nitrite [cytosol] + 2 H+ [periplasm]
   Genes: WP_079445834.1 and WP_079447822.1 and WP_079447823.1 and WP_079447846.1 and WP_079447849.1

14. NADPH Quinone Reductase (Menaquinone-8)
   H+ + Menaquinone 8 + NADPH → Menaquinol 8 + NADP+  (cytosol)
   Genes: WP_079446045.1

15. Nitrite Reductase (NADH), EC 1.7.1.4
   5 H+ + 3 NADH + Nitrite → 2 H2O + 3 NAD+ + Ammonium  (cytosol)
   Genes: WP_079447907.1 and WP_079447908.1

Subsystem: Oxidative Phosphorylation